RNA biosynthesis > RNA polymerase II-dependent transcription > transcription co-activation > MEDIATOR complex > middle module > component MED10
Micromonas commoda, MapMan bin assignment (PLAZA 5.0)

Identifier: 15.3.4.4.2.4
Parent bin: RNA biosynthesis > RNA polymerase II-dependent transcription > transcription co-activation > MEDIATOR complex > middle module

Genes assigned to this bin (1):
- MCO07G106
